Pathway: Cysteine and methionine metabolism - Segatella baroniae
KEGG pathway sbao00270
Organism: Segatella baroniae (Prokaryotes > Bacteria > Bacteroidota > Segatella)
The steps and any description are KEGG's general ones. This genome's genes are matched to them by orthology.
Only part of this genome's gene assignments is listed here.
Class: Metabolism > Amino acid metabolism

Cysteine and methionine are sulfur-containing amino acids. Cysteine is synthesized from serine through different pathways in different organism groups. In bacteria and plants, cysteine is converted from serine (via acetylserine) by transfer of hydrogen sulfide. In animals, methionine-derived homocysteine is used as sulfur source and its condensation product with serine (cystathionine) is converted to cysteine. Cysteine is metabolized to pyruvate in multiple routes. Methionine is an essential amino acid, which animals cannot synthesize. In bacteria and plants, methionine is synthesized from aspartate. S-Adenosylmethionine (SAM), synthesized from methionine and ATP, is a methyl group donor in many important transfer reactions including DNA methylation for regulation of gene expression. SAM may also be used to regenerate methionine in the methionine salvage pathway.

Methionine biosynthesis, aspartate => homoserine => methionine (module M00017, partly present)
(1) L-Aspartate => 4-Phospho-L-aspartate. ATP + L-Aspartate <=> ADP + 4-Phospho-L-aspartate (R00480, EC 2.7.2.4). Catalysed by aspartate kinase: L6469_01550; bifunctional aspartokinase / homoserine dehydrogenase 1: thrA (L6469_04920).
(2) 4-Phospho-L-aspartate => L-Aspartate 4-semialdehyde. Reaction R02291.
(3) L-Aspartate 4-semialdehyde <=> L-Homoserine. L-Homoserine + NAD+ <=> L-Aspartate 4-semialdehyde + NADH + H+ (R01773, EC 1.1.1.3). Catalysed by bifunctional aspartokinase / homoserine dehydrogenase 1: thrA. Alternatively: L-Homoserine + NADP+ <=> L-Aspartate 4-semialdehyde + NADPH + H+ (R01775, EC 1.1.1.3). Catalysed by bifunctional aspartokinase / homoserine dehydrogenase 1: thrA.
(4) L-Homoserine <=> O-Succinyl-L-homoserine. Succinyl-CoA + L-Homoserine <=> CoA + O-Succinyl-L-homoserine (R01777, EC 2.3.1.46). Catalysed by homoserine O-succinyltransferase/O-acetyltransferase: metA (L6469_05115).
(5) O-Succinyl-L-homoserine => L-Cystathionine. Reaction R03260.
(6) From the product of step 3: L-Homoserine => O-Phospho-L-homoserine. Reaction R01771.
(7) O-Phospho-L-homoserine => L-Cystathionine. Reaction R13363.
(8) L-Cystathionine => L-Homocysteine. Reaction R01286.
(9) L-Homocysteine => L-Methionine. 5-Methyltetrahydrofolate + L-Homocysteine <=> Tetrahydrofolate + L-Methionine (R00946, EC 2.1.1.13). Catalysed by 5-methyltetrahydrofolate--homocysteine methyltransferase: metH (L6469_02970). Alternatively: 5-Methyltetrahydropteroyltri-L-glutamate + L-Homocysteine <=> Tetrahydropteroyltri-L-glutamate + L-Methionine (R04405, EC 2.1.1.14). Catalysed by 5-methyltetrahydropteroyltriglutamate--homocysteine methyltransferase: metE (L6469_03485).

Methionine degradation (module M00035, partly present)
(1) L-Methionine => S-Adenosyl-L-methionine. Orthophosphate + Diphosphate + S-Adenosyl-L-methionine <=> ATP + L-Methionine + H2O (R00177, EC 2.5.1.6). Catalysed by S-adenosylmethionine synthetase: metK (L6469_09330).
(2) S-Adenosyl-L-methionine => S-Adenosyl-L-homocysteine. S-Adenosyl-L-methionine + DNA cytosine <=> S-Adenosyl-L-homocysteine + 5-Methylcytosine in DNA (R04858, EC 2.1.1.37). Catalysed by DNA (cytosine-5)-methyltransferase 1: L6469_06695.
(3) S-Adenosyl-L-homocysteine => L-Homocysteine. Reaction R00192.
(4) L-Serine + L-Homocysteine => L-Cystathionine. Reaction R01290.

Further reactions
5'-Methylthioadenosine => 5-Methylthio-D-ribose. 5'-Methylthioadenosine + H2O <=> Adenine + 5-Methylthio-D-ribose (R01401, EC 3.2.2.9). Catalysed by adenosylhomocysteine nucleosidase: L6469_07410.
5'-Methylthioadenosine => S-Methyl-5-thio-D-ribose 1-phosphate. 5'-Methylthioadenosine + Orthophosphate <=> Adenine + S-Methyl-5-thio-D-ribose 1-phosphate (R01402, EC 2.4.2.28). Catalysed by purine-nucleoside/S-methyl-5'-thioadenosine phosphorylase / adenosine deaminase: pgeF (L6469_07830).
S-Adenosyl-L-homocysteine => S-Ribosyl-L-homocysteine. S-Adenosyl-L-homocysteine + H2O <=> S-Ribosyl-L-homocysteine + Adenine (R00194, EC 3.2.2.9). Catalysed by adenosylhomocysteine nucleosidase: L6469_07410.
O-Acetyl-L-serine + Hydrogen sulfide => L-Cysteine. O-Acetyl-L-serine + Hydrogen sulfide <=> L-Cysteine + Acetate (R00897, EC 2.5.1.47). Catalysed by cysteine synthase: cysK (L6469_06555), cysK (L6469_11405).
L-Homoserine => O-Acetyl-L-homoserine. Acetyl-CoA + L-Homoserine <=> CoA + O-Acetyl-L-homoserine (R01776, EC 2.3.1.31). Catalysed by homoserine O-succinyltransferase/O-acetyltransferase: metA.
3-Sulfino-L-alanine => 3-Sulfinylpyruvate. 3-Sulfino-L-alanine + 2-Oxoglutarate <=> 3-Sulfinylpyruvate + L-Glutamate (R02619, EC 2.6.1.1). Catalysed by aspartate aminotransferase: L6469_04865, L6469_07745.
L-Cysteine <=> Mercaptopyruvate. L-Cysteine + 2-Oxoglutarate <=> Mercaptopyruvate + Glutamate (R00896, EC 2.6.1.1). Catalysed by aspartate aminotransferase: L6469_04865, L6469_07745.
L-Cysteate <=> 3-Sulfopyruvate. L-Cysteate + 2-Oxoglutarate <=> 3-Sulfopyruvate + L-Glutamate (R02433, EC 2.6.1.1). Catalysed by aspartate aminotransferase: L6469_04865, L6469_07745.
O-Phospho-L-serine <=> 3-Phosphonooxypyruvate. O-Phospho-L-serine + 2-Oxoglutarate <=> 3-Phosphonooxypyruvate + L-Glutamate (R04173, EC 2.6.1.52). Catalysed by phosphoserine aminotransferase: serC (L6469_02230).
3-Phosphonooxypyruvate <=> 3-Phospho-D-glycerate. 3-Phospho-D-glycerate + NAD+ <=> 3-Phosphonooxypyruvate + NADH + H+ (R01513, EC 1.1.1.95). Catalysed by D-3-phosphoglycerate dehydrogenase / 2-oxoglutarate reductase: L6469_02235.
O-Phospho-L-serine => L-Cysteine. O-Phospho-L-serine + Hydrogen sulfide <=> L-Cysteine + Orthophosphate (R07274, EC 2.5.1.47). Catalysed by cysteine synthase: cysK.
(2R)-3-Sulfolactate <=> 3-Sulfopyruvate. (2R)-3-Sulfolactate + NAD+ <=> 3-Sulfopyruvate + NADH + H+ (R07136, EC 1.1.1.37). Catalysed by malate dehydrogenase: L6469_08125.

Modules complete in this genome
Cysteine biosynthesis, serine => cysteine (M00021)
